Proline degradation in Miniphocaeibacter halophilus AMB 01

Genome GCF_016458825.1 (Tissierellia); 1 of 2 orthologous groups present.

- AdhE, Succinate-semialdehyde dehydrogenase (COG1012; EC 1.2.1.16): JFY71_RS01250 (WP_243661238.1, 468 aa), JFY71_RS02815 (WP_243661531.1, 449 aa)
  (1) succinate semialdehyde + NADP(+) + H2O = succinate + NADPH + 2 H(+). (2) succinate semialdehyde + NAD(+) + H2O = succinate + NADH + 2 H(+)
Not found in this genome: PutA (COG0506)
